Arginine and proline metabolism in Dehalogenimonas alkenigignens IP3 3
Subsystem of EMBL GEMs Dehalogenimonas alkenigignens IP3 3, a genome-scale metabolic model of Dehalogenimonas alkenigignens IP3 3. It holds 24 reactions and 17 genes.
The model file names no subsystems; reactions are grouped by the subsystem or pathway that their identifiers have in BiGG, VMH, KEGG or MetaCyc, so a group may be only a fragment of its pathway.

1. Adenosylmethionine decarboxylase, EC 4.1.1.50
   S-Adenosyl-L-methionine + H+ => S-Adenosylmethioninamine + CO2  (cytosol)

2. Spermidine synthase, EC 2.5.1.16
   S-Adenosylmethioninamine + Putrescine => 5-Methylthioadenosine + H+ + Spermidine  (cytosol)

3. 5  methylthioadenosine phosphorylase, EC 2.4.2.28
   5-Methylthioadenosine + Phosphate => Adenine + 5-Methylthio-5-deoxy-D-ribose 1-phosphate  (cytosol)
   Genes: WP_058440001.1

4. 5-methylthioribose-1-phosphate isomerase, EC 5.3.1.23
   5-Methylthio-5-deoxy-D-ribose 1-phosphate <=> 5-Methylthio-5-deoxy-D-ribulose 1-phosphate  (cytosol)
   Genes: WP_083496444.1

5. 5-Methylthio-5-deoxy-D-ribulose 1-phosphate dehydratase, EC 4.2.1.109
   5-Methylthio-5-deoxy-D-ribulose 1-phosphate => H2O + 2,3-diketo-5-methylthio-1-phosphopentane  (cytosol)

6. 2 3 diketo 5 methylthio 1 phosphopentane degradation reaction
   3 H2O + 2,3-diketo-5-methylthio-1-phosphopentane => Formate + 6 H+ + Phosphate + 2-keto-4-methylthiobutyrate  (cytosol)

7. 2-keto-4-methylthiobutyrate transamination, EC 2.6.1.5, 2.6.1.57
   L-Glutamate + 2-keto-4-methylthiobutyrate => 2-Oxoglutarate + L-Methionine  (cytosol)
   Genes: WP_083496424.1

8. 4-aminobutyrate transaminase, EC 2.6.1.19
   4-Aminobutanoate + 2-Oxoglutarate => L-Glutamate + Succinic semialdehyde  (cytosol)
   Genes: WP_058439839.1

9. N-acetylglutamate synthase, EC 2.3.1.1
   Acetyl-CoA + L-Glutamate => N-Acetyl-L-glutamate + CoA + H+  (cytosol)
   Genes: WP_058439260.1 or WP_058439837.1

10. Acetylglutamate kinase, EC 2.7.2.8
   N-Acetyl-L-glutamate + ATP => N-Acetyl-L-glutamyl 5-phosphate + ADP  (cytosol)
   Genes: WP_058439838.1

11. N-acetyl-g-glutamyl-phosphate reductase, EC 1.2.1.38
   N-Acetyl-L-glutamate 5-semialdehyde + NADP+ + Phosphate <=> N-Acetyl-L-glutamyl 5-phosphate + H+ + NADPH  (cytosol)
   Genes: WP_058439921.1

12. Acetylornithine transaminase, EC 2.6.1.11
   N2-Acetyl-L-ornithine + 2-Oxoglutarate <=> N-Acetyl-L-glutamate 5-semialdehyde + L-Glutamate  (cytosol)
   Genes: WP_058439839.1

13. N-acetylornithine deacetylase
   N-Acetyl-L-glutamate 5-semialdehyde + H2O => Acetate + L-Glutamate 5-semialdehyde  (cytosol)

14. L-glutamate 5-semialdehyde dehydratase (spontaneous)
   L-Glutamate 5-semialdehyde => 1-Pyrroline-5-carboxylate + H+ + H2O  (cytosol)
   Genes: none (spontaneous)

15. Pyrroline-5-carboxylate reductase, EC 1.5.1.2
   1-Pyrroline-5-carboxylate + 2 H+ + NADPH => NADP+ + L-Proline  (cytosol)
   Genes: WP_058439992.1

16. Glutamate 5-kinase, EC 2.7.2.11
   ATP + L-Glutamate => ADP + L-Glutamate 5-phosphate  (cytosol)
   Genes: WP_058439215.1

17. Glutamate-5-semialdehyde dehydrogenase, EC 1.2.1.41
   L-Glutamate 5-phosphate + H+ + NADPH => L-Glutamate 5-semialdehyde + NADP+ + Phosphate  (cytosol)
   Genes: WP_058439205.1

18. Glutamate 5 semialdehyde dehydrogenase, EC 1.2.1.41
   L-Glutamate 5-phosphate + H+ + NADH => L-Glutamate 5-semialdehyde + NAD+ + Phosphate  (cytosol)
   Genes: WP_058439205.1

19. Ornithine transaminase, EC 2.6.1.13
   2-Oxoglutarate + Ornithine => L-Glutamate + L-Glutamate 5-semialdehyde  (cytosol)
   Genes: WP_058439839.1

20. Carbamoyl-phosphate synthase (glutamine-hydrolysing), EC 6.3.5.5
   2 ATP + L-Glutamine + H2O + Bicarbonate => 2 ADP + Carbamoyl phosphate + L-Glutamate + 2 H+ + Phosphate  (cytosol)
   Genes: WP_058439943.1 and WP_058439944.1

21. Ornithine carbamoyltransferase, EC 2.1.3.3
   Carbamoyl phosphate + Ornithine <=> L-Citrulline + H+ + Phosphate  (cytosol)
   Genes: WP_058438950.1

22. Argininosuccinate synthase, EC 6.3.4.5
   L-Aspartate + ATP + L-Citrulline => AMP + N(omega)-(L-Arginino)succinate + H+ + Diphosphate  (cytosol)
   Genes: WP_058439841.1

23. Argininosuccinate lyase, EC 4.3.2.1
   N(omega)-(L-Arginino)succinate <=> L-Arginine + Fumarate  (cytosol)
   Genes: WP_058439842.1

24. Ornithine cyclodeaminase, EC 4.3.1.12
   Ornithine => Ammonium + L-Proline  (cytosol)
   Genes: WP_058439948.1

Genes: WP_058439839.1, WP_058439838.1, WP_058439260.1, WP_058439837.1, WP_058439921.1, WP_058439842.1, WP_058439841.1, WP_058439943.1, WP_058439944.1, WP_058439205.1, WP_058439215.1, WP_058440001.1, WP_083496444.1, WP_058438950.1, WP_058439948.1, WP_058439992.1, WP_083496424.1